UTP and CTP de novo biosynthesis

Organism: Dioscorea rotundata
Source: DrotundataCyc enzyme list, placed on PMN pathways by enzyme name (computationally predicted pathway/genome database)

Identifier: PWY-7176
Pathway class: Pyrimidine Ribonucleotide De Novo Biosynthesis
Part of: superpathway of pyrimidine deoxyribonucleotides de novo biosynthesis; superpathway of pyrimidine ribonucleosides salvage; superpathway of pyrimidine ribonucleotides de novo biosynthesis; superpathway of pyrimidine nucleobases salvage
Linked pathways: UMP -> pyrimidine nucleobases salvage I -> UMP biosynthesis I; CTP -> pyrimidine deoxyribonucleotides de novo biosynthesis I
Evidence in the reference record: experimental

Summary (from the reference record of this pathway):
General Background Pyrimidine and purine nucleotides are found in all living organisms. They are essential components of nucleic acids, and play a crucial role in growth, development and reproduction, as well as in a large number of essential metabolic progressions such as interconversions from sugars to polysaccharides, glycoproteins and phospholipids [PMID 9576794, 12369616, 16024685, 16669783]. The de novo pyrimidine nucleotide biosynthetic pathway (see UMP biosynthesis I) converts hydrogencarbonate, L-glutamine, L-aspartate and 5-phospho-α-D-ribose 1-diphosphate (PRPP) to UMP (UMP). This pathway appears to be one of the most ancient biochemical pathways as it is evolutionary conserved in all species. UMP is subsequently converted to other pyrimidines, as described in this pathway. About This Pathway The de novo biosynthesis of pyrimidine nucleotides starts with UMP, and proceeds via UDP to UTP. CTP is only formed de novo by deamination of UTP. The first enzyme of the pathway, UMP kinase, catalyzes the phosphorylation of UMP to form UDP. The eukaryotic enzyme also catalyzes the phosphorylation of CMP to CDP, and was thus named UMP/CMP kinase [PMID 15604701]. The next enzyme in the pathway, nucleoside diphosphate kinase (NDK), catalyzes a reaction in which the terminal phosphate of a nucleoside-triphosphate is transferred to a nucleoside-diphosphate - in this case, the transfer of a phosphate from the purine ATP to the pyrimidine UDP, forming UTP. The enzyme has a broad substrate specificity, and is involved in the biosynthesis of several nucleoside-triphosphates, including formation of CTP from CDP. In the plant Arabidopsis thaliana the enzyme is encoded by a small gene family and has been demonstrated to mediate polar auxin transport [PMID 15927941] and interact with other proteins conferring stress tolerance [PMID 12506203]. Interconversion between thymidine and cytidine nucleotides is made possible by the glutamine (or ammonia)-dependent enzyme CTP synthase.

Reaction steps:
1. ATP + UMP => ADP + UDP (EC 2.7.4.22, 2.7.4.14; RXN-12002)
   enzyme: UMP kinase, encoded by DRNTG_32914, DRNTG_32915, DRNTG_23118, DRNTG_23128, DRNTG_27185, DRNTG_29235
2. ATP + UDP => ADP + UTP (EC 2.7.4.6; UDPKIN-RXN)
   no enzyme is linked to this step in the database
3. ATP + UTP + L-glutamine + H2O => 2 H+ + ADP + phosphate + CTP + L-glutamate (EC 6.3.4.2; CTPSYN-RXN)
   enzyme: CTP synthetase, encoded by DRNTG_09550, DRNTG_17356, DRNTG_29040, DRNTG_31065

Genes (10): DRNTG_32914, DRNTG_32915, DRNTG_23118, DRNTG_23128, DRNTG_27185, DRNTG_29235, DRNTG_09550, DRNTG_17356, DRNTG_29040, DRNTG_31065
